Adenosylcobalamin biosynthesis in Psychrobacter nivimaris

Class: Cofactor biosynthesis. Proteins placed by automatic annotation (unreviewed entries).

Sub-pathway: adenosylcobalamin from cob(II)yrinate a,c-diamide
Step 2 of 7: corrinoid adenosyltransferase (EC 2.5.1.17). Genes: FQV37_2528 (A0A6N7C0V9)
  2 cob(II)alamin + reduced [electron-transfer flavoprotein] + 2 ATP = 2 adenosylcob(III)alamin + 2 triphosphate + oxidized [electron-transfer flavoprotein] + 3 H(+) [RHEA:28671]
  2 cob(II)yrinate a,c diamide + reduced [electron-transfer flavoprotein] + 2 ATP = 2 adenosylcob(III)yrinate a,c-diamide + 2 triphosphate + oxidized [electron-transfer flavoprotein] + 3 H(+) [RHEA:11528]

Sub-pathway: precorrin-2 from uroporphyrinogen III
Step 1 of 1: uroporphyrinogen-III C-methyltransferase (EC 2.1.1.107); precorrin-2 dehydrogenase (EC 1.3.1.76); sirohydrochlorin ferrochelatase (EC 4.99.1.4). Genes: cysG (FQV37_433, A0A6N7BYA6)
  uroporphyrinogen III + 2 S-adenosyl-L-methionine = precorrin-2 + 2 S-adenosyl-L-homocysteine + H(+) [RHEA:32459]
  precorrin-2 + NAD(+) = sirohydrochlorin + NADH + 2 H(+) [RHEA:15613]
  siroheme + 2 H(+) = sirohydrochlorin + Fe(2+) [RHEA:24360]
